A KEGG organism pathway
Organism: Rhodovulum sp. P5 (Prokaryotes > Bacteria > Alphaproteobacteria > Rhodovulum)
The steps and any description are KEGG's general ones. This genome's genes are matched to them by orthology.

[Reactions]
  L-Glutamate => L-Glutamyl 5-phosphate. ATP + L-Glutamate <=> ADP + L-Glutamyl 5-phosphate (R00239, EC 2.7.2.11). Catalysed by glutamate 5-kinase: RGUI_1012.
  L-Glutamyl 5-phosphate => L-Glutamate 5-semialdehyde. L-Glutamate 5-semialdehyde + Orthophosphate + NADP+ <=> L-Glutamyl 5-phosphate + NADPH + H+ (R03313, EC 1.2.1.41). Catalysed by glutamate-5-semialdehyde dehydrogenase: RGUI_1011.

This pathway is Carbapenem biosynthesis - Rhodovulum sp. P5.
KEGG pathway rhc00332
Class: Metabolism > Biosynthesis of other secondary metabolites
